One subsystem of KBase model GCF_000968135.1, a genome-scale metabolic model of Magnetospira sp. QH-2: 8 reactions and 7 genes.
The model file names no subsystems; reactions are grouped by the subsystem or pathway that their identifiers have in BiGG, VMH, KEGG or MetaCyc, so a group may be only a fragment of its pathway.

1. acetyl-CoA:3-methyl-2-oxobutanoate C-acetyltransferase (thioester-hydrolysing, carboxymethyl-forming), EC 2.3.3.13, 4.1.3.12
   H2O + Acetyl-CoA + 3-Methyl-2-oxobutanoate => CoA + H+ + 2-Isopropylmalate  (cytosol)
   Genes: MGMAQ_RS14045
   KEGG R01213

2. 2-Isopropylmalate hydro-lyase, EC 4.2.1.33
   2-Isopropylmalate <=> H2O + 2-Isopropylmaleate  (cytosol)
   Genes: MGMAQ_RS17130 or MGMAQ_RS02890 or (MGMAQ_RS17130 and MGMAQ_RS02890)
   KEGG R03968

3. 3-Isopropylmalate hydro-lyase, EC 4.2.1.33
   3-Isopropylmalate <=> H2O + 2-Isopropylmaleate  (cytosol)
   Genes: MGMAQ_RS17130 or MGMAQ_RS02890 or (MGMAQ_RS17130 and MGMAQ_RS02890)
   KEGG R04001

4. (S)-2-Aceto-2-hydroxybutanoate:NADP+ oxidoreductase (isomerizing), EC 1.1.1.86, 5.4.99.3
   2-Aceto-2-hydroxybutanoate <=> (R)-3-Hydroxy-3-methyl-2-oxopentanoate  (cytosol)
   Genes: MGMAQ_RS11760
   KEGG R05069

5. (R)-2,3-Dihydroxy-3-methylpentanoate:NADP+ oxidoreductase (isomerizing), EC 1.1.1.86
   NADP + 2,3-Dihydroxy-3-methylvalerate <=> NADPH + H+ + (R)-3-Hydroxy-3-methyl-2-oxopentanoate  (cytosol)
   Genes: MGMAQ_RS11760
   KEGG R05068

6. 3-Isopropylmalate:NAD+ oxidoreductase, EC 1.1.1.85
   NAD + 3-Isopropylmalate <=> NADH + H+ + 2-isopropyl-3-oxosuccinate  (cytosol)
   Genes: MGMAQ_RS00440
   KEGG R04426

7. (R)-2,3-Dihydroxy-3-methylpentanoate hydro-lyase, EC 4.2.1.9
   2,3-Dihydroxy-3-methylvalerate => H2O + 3MOP  (cytosol)
   Genes: MGMAQ_RS07770 and MGMAQ_RS15785
   KEGG R05070

8. (R)-2,3-Dihydroxy-3-methylbutanoate:NADP+ oxidoreductase (isomerizing), EC 1.1.1.86
   NADP + 2,3-Dihydroxy-isovalerate <=> NADPH + H+ + 2-Oxo-3-hydroxyisovalerate  (cytosol)
   Genes: MGMAQ_RS11760
   KEGG R04440

Genes: MGMAQ_RS14045, MGMAQ_RS11760, MGMAQ_RS17130, MGMAQ_RS02890, MGMAQ_RS00440, MGMAQ_RS07770, MGMAQ_RS15785

Subsystem: Valine, leucine and isoleucine biosynthesis